Protein biosynthesis > aminoacyl-tRNA synthetase activities > glutamyl-tRNA-dependent amidotransferase complex
Lactuca sativa, MapMan bin assignment (PLAZA 5.0)

Identifier: 17.2.8
Parent bin: Protein biosynthesis > aminoacyl-tRNA synthetase activities
Child terms with annotated genes: Protein biosynthesis > aminoacyl-tRNA synthetase activities > glutamyl-tRNA-dependent amidotransferase complex > component GatA (1); Protein biosynthesis > aminoacyl-tRNA synthetase activities > glutamyl-tRNA-dependent amidotransferase complex > component GatB (1); Protein biosynthesis > aminoacyl-tRNA synthetase activities > glutamyl-tRNA-dependent amidotransferase complex > component GatC (1)

Protein biosynthesis > aminoacyl-tRNA synthetase activities > glutamyl-tRNA-dependent amidotransferase complex > component GatA (1):
- Lsat_1_v5_gn_8_31840

Protein biosynthesis > aminoacyl-tRNA synthetase activities > glutamyl-tRNA-dependent amidotransferase complex > component GatB (1):
Lsat_1_v5_gn_1_75460

Protein biosynthesis > aminoacyl-tRNA synthetase activities > glutamyl-tRNA-dependent amidotransferase complex > component GatC (1):
- Lsat_1_v5_gn_3_27161
